EMBL GEMs Liberibacter crescens BT 1: Glycerophospholipid metabolism
Organism: Liberibacter crescens BT 1
96 reactions and 9 genes.
The model file names no subsystems; reactions are grouped by the subsystem or pathway that their identifiers have in BiGG, VMH, KEGG or MetaCyc, so a group may be only a fragment of its pathway.

1. 2-acyl-glycerophospho-ethanolamine acyltransferase (n-C12:0)
   2-Acyl-sn-glycero-3-phosphoethanolamine (n-C12:0) + ATP + Dodecanoate (n-C12:0) -> AMP + Phosphatidylethanolamine (didodecanoyl, n-C12:0) + Diphosphate  (cytosol)

2. 2-acyl-glycerophospho-ethanolamine acyltransferase (n-C14:0)
   2-Acyl-sn-glycero-3-phosphoethanolamine (n-C14:0) + ATP + Tetradecanoate (n-C14:0) -> AMP + Phosphatidylethanolamine (ditetradecanoyl, n-C14:0) + Diphosphate  (cytosol)

3. 2-acyl-glycerophospho-ethanolamine acyltransferase (n-C18:1)
   2-Acyl-sn-glycero-3-phosphoethanolamine (n-C18:1) + ATP + Octadecenoate (n-C18:1) -> AMP + Phosphatidylethanolamine (dioctadec-11-enoyl, n-C18:1) + Diphosphate  (cytosol)

4. 2-acyl-glycerophospho-glycerol acyltransferase (n-C12:0)
   2-Acyl-sn-glycero-3-phosphoglycerol (n-C12:0) + ATP + Dodecanoate (n-C12:0) -> AMP + Phosphatidylglycerol (didodecanoyl, n-C12:0) + Diphosphate  (cytosol)

5. Acyl-(acyl carrier protein):phosphate acyltransferase (C12:0)
   Dodecanoyl-ACP (n-C12:0ACP) + H+ + Phosphate -> Acyl carrier protein + Dodecanoly-phosphate (n-C12:0)  (cytosol)
   Genes: WP_051012150.1 or (WP_015273428.1 and WP_051012150.1)

6. Acyl-phosphate:glycerol-3-phosphate acyltransferase (C12:0)
   Dodecanoly-phosphate (n-C12:0) + Glycerol 3-phosphate -> 1-dodecanoyl-sn-glycerol 3-phosphate + H+ + Phosphate  (cytosol)
   Genes: WP_015273374.1

7. 1-tetradecanoyl-sn-glycerol 3-phosphate O-acyltransferase (n-C12:0), EC 2.3.1.51
   1-dodecanoyl-sn-glycerol 3-phosphate + Dodecanoyl-ACP (n-C12:0ACP) -> Acyl carrier protein + 1,2-didodecanoyl-sn-glycerol 3-phosphate  (cytosol)

8. CDP-diacylglycerol synthetase (n-C12:0), EC 2.7.7.41
   CTP + H+ + 1,2-didodecanoyl-sn-glycerol 3-phosphate -> CDP-1,2-didodecanoylglycerol + Diphosphate  (cytosol)
   Genes: WP_081583152.1

9. Phosphatidylglycerol synthase (n-C12:0), EC 2.7.8.5
   CDP-1,2-didodecanoylglycerol + Glycerol 3-phosphate -> CMP + H+ + Phosphatidylglycerophosphate (didodecanoyl, n-C12:0)  (cytosol)
   Genes: WP_015273570.1

10. Acyl-(acyl carrier protein):phosphate acyltransferase (C14:0)
   H+ + Myristoyl-ACP (n-C14:0ACP) + Phosphate -> Acyl carrier protein + Tetradecanoyl-phosphate (n-C14:0)  (cytosol)
   Genes: WP_051012150.1 or (WP_015273428.1 and WP_051012150.1)

11. Acyl-phosphate:glycerol-3-phosphate acyltransferase (C14:0)
   Glycerol 3-phosphate + Tetradecanoyl-phosphate (n-C14:0) -> 1-tetradecanoyl-sn-glycerol 3-phosphate + H+ + Phosphate  (cytosol)
   Genes: WP_015273374.1

12. 1-tetradecanoyl-sn-glycerol 3-phosphate O-acyltransferase (n-C14:0), EC 2.3.1.51
   1-tetradecanoyl-sn-glycerol 3-phosphate + Myristoyl-ACP (n-C14:0ACP) -> Acyl carrier protein + 1,2-ditetradecanoyl-sn-glycerol 3-phosphate  (cytosol)

13. CDP-diacylglycerol synthetase (n-C14:0), EC 2.7.7.41
   CTP + H+ + 1,2-ditetradecanoyl-sn-glycerol 3-phosphate -> CDP-1,2-ditetradecanoylglycerol + Diphosphate  (cytosol)
   Genes: WP_081583152.1

14. Phosphatidylglycerol synthase (n-C14:0)
   CDP-1,2-ditetradecanoylglycerol + Glycerol 3-phosphate -> CMP + H+ + Phosphatidylglycerophosphate (ditetradecanoyl, n-C14:0)  (cytosol)
   Genes: WP_015273570.1

15. Phosphatidylglycerol phosphate phosphatase (n-C14:0)
   H2O + Phosphatidylglycerophosphate (ditetradecanoyl, n-C14:0) -> Phosphatidylglycerol (ditetradecanoyl, n-C14:0) + Phosphate  (cytosol)

16. Acyl-(acyl carrier protein):phosphate acyltransferase (C14:1)
   H+ + Phosphate + Cis-tetradec-7-enoyl-[acyl-carrier protein] (n-C14:1) -> Acyl carrier protein + Tetradecanoyl-phosphate (n-C14:1)  (cytosol)
   Genes: WP_051012150.1 or (WP_015273428.1 and WP_051012150.1)

17. Acyl-phosphate:glycerol-3-phosphate acyltransferase (C14:1)
   Glycerol 3-phosphate + Tetradecanoyl-phosphate (n-C14:1) -> 1-tetradec-7-enoyl-sn-glycerol 3-phosphate + H+ + Phosphate  (cytosol)
   Genes: WP_015273374.1

18. 1-tetradec-7-enoyl-sn-glycerol 3-phosphate O-acyltransferase (n-C14:1), EC 2.3.1.51
   1-tetradec-7-enoyl-sn-glycerol 3-phosphate + Cis-tetradec-7-enoyl-[acyl-carrier protein] (n-C14:1) -> Acyl carrier protein + 1,2-ditetradec-7-enoyl-sn-glycerol 3-phosphate  (cytosol)

19. CDP-diacylglycerol synthetase (n-C14:1), EC 2.7.7.41
   CTP + H+ + 1,2-ditetradec-7-enoyl-sn-glycerol 3-phosphate -> CDP-1,2-ditetradec-7-enoylglycerol + Diphosphate  (cytosol)
   Genes: WP_081583152.1

20. Phosphatidylglycerol synthase (n-C14:1)
   CDP-1,2-ditetradec-7-enoylglycerol + Glycerol 3-phosphate -> CMP + H+ + Phosphatidylglycerophosphate (ditetradec-7-enoyl, n-C14:1)  (cytosol)
   Genes: WP_015273570.1

21. Phosphatidylglycerol phosphate phosphatase (n-C14:1)
   H2O + Phosphatidylglycerophosphate (ditetradec-7-enoyl, n-C14:1) -> Phosphatidylglycerol (ditetradec-7-enoyl, n-C14:1) + Phosphate  (cytosol)

22. Acyl-(acyl carrier protein):phosphate acyltransferase (C16:0)
   H+ + Palmitoyl-ACP (n-C16:0ACP) + Phosphate -> Acyl carrier protein + Hexadecanoyl-phosphate (n-C16:0)  (cytosol)
   Genes: WP_051012150.1 or (WP_015273428.1 and WP_051012150.1)

23. Acyl-phosphate:glycerol-3-phosphate acyltransferase (C16:0)
   Glycerol 3-phosphate + Hexadecanoyl-phosphate (n-C16:0) -> 1-hexadecanoyl-sn-glycerol 3-phosphate + H+ + Phosphate  (cytosol)
   Genes: WP_015273374.1

24. 1-hexadecanoyl-sn-glycerol 3-phosphate O-acyltransferase (n-C16:0), EC 2.3.1.51
   1-hexadecanoyl-sn-glycerol 3-phosphate + Palmitoyl-ACP (n-C16:0ACP) -> Acyl carrier protein + 1,2-dihexadecanoyl-sn-glycerol 3-phosphate  (cytosol)

25. CDP-diacylglycerol synthetase (n-C16:0), EC 2.7.7.41
   CTP + H+ + 1,2-dihexadecanoyl-sn-glycerol 3-phosphate -> CDP-1,2-dihexadecanoylglycerol + Diphosphate  (cytosol)
   Genes: WP_081583152.1

26. Phosphatidylglycerol synthase (n-C16:0), EC 2.7.8.5
   CDP-1,2-dihexadecanoylglycerol + Glycerol 3-phosphate -> CMP + H+ + Phosphatidylglycerophosphate (dihexadecanoyl, n-C16:0)  (cytosol)
   Genes: WP_015273570.1

27. Phosphatidylserine syntase (n-C16:0), EC 2.7.8.8
   CDP-1,2-dihexadecanoylglycerol + L-Serine -> CMP + H+ + Phosphatidylserine (dihexadecanoyl, n-C16:0)  (cytosol)
   Genes: WP_015273534.1

28. Phosphatidylserine decarboxylase (n-C16:0), EC 4.1.1.65
   H+ + Phosphatidylserine (dihexadecanoyl, n-C16:0) -> CO2 + Phosphatidylethanolamine (dihexadecanoyl, n-C16:0)  (cytosol)
   Genes: WP_015273533.1

29. Acyl-(acyl carrier protein):phosphate acyltransferase (C16:1)
   H+ + Cis-hexadec-9-enoyl-[acyl-carrier protein] (n-C16:1) + Phosphate -> Acyl carrier protein + Hexadecanoyl-phosphate (n-C16:1)  (cytosol)
   Genes: WP_051012150.1 or (WP_015273428.1 and WP_051012150.1)

30. Acylphosphatase (C16:1)
   H2O + Hexadecanoyl-phosphate (n-C16:1) -> 2 H+ + Hexadecenoate (n-C16:1) + Phosphate  (cytosol)

31. Acyl-(acyl carrier protein):phosphate acyltransferase (C18:0)
   H+ + Octadecanoyl-ACP (n-C18:0ACP) + Phosphate -> Acyl carrier protein + Octadecanoyl-phosphate (n-C18:0)  (cytosol)
   Genes: WP_051012150.1 or (WP_015273428.1 and WP_051012150.1)

32. Acyl-phosphate:glycerol-3-phosphate acyltransferase (C18:0)
   Glycerol 3-phosphate + Octadecanoyl-phosphate (n-C18:0) -> 1-octadecanoyl-sn-glycerol 3-phosphate + H+ + Phosphate  (cytosol)
   Genes: WP_015273374.1

33. 1-octadecanoyl-sn-glycerol 3-phosphate O-acyltransferase (n-C18:0), EC 2.3.1.51
   1-octadecanoyl-sn-glycerol 3-phosphate + Octadecanoyl-ACP (n-C18:0ACP) -> Acyl carrier protein + 1,2-dioctadecanoyl-sn-glycerol 3-phosphate  (cytosol)

34. CDP-diacylglycerol synthetase (n-C18:0), EC 2.7.7.41
   CTP + H+ + 1,2-dioctadecanoyl-sn-glycerol 3-phosphate -> CDP-1,2-dioctadecanoylglycerol + Diphosphate  (cytosol)
   Genes: WP_081583152.1

35. Phosphatidylglycerol synthase (n-C18:0), EC 2.7.8.5
   CDP-1,2-dioctadecanoylglycerol + Glycerol 3-phosphate -> CMP + H+ + Phosphatidylglycerophosphate (dioctadecanoyl, n-C18:0)  (cytosol)
   Genes: WP_015273570.1

36. Phosphatidylserine syntase (n-C18:0), EC 2.7.8.8
   CDP-1,2-dioctadecanoylglycerol + L-Serine -> CMP + H+ + Phosphatidylserine (dioctadecanoyl, n-C18:0)  (cytosol)
   Genes: WP_015273534.1

37. Phosphatidylserine decarboxylase (n-C18:0), EC 4.1.1.65
   H+ + Phosphatidylserine (dioctadecanoyl, n-C18:0) -> CO2 + Phosphatidylethanolamine (dioctadecanoyl, n-C18:0)  (cytosol)
   Genes: WP_015273533.1

38. Acyl-(acyl carrier protein):phosphate acyltransferase (C18:1)
   H+ + Cis-octadec-11-enoyl-[acyl-carrier protein] (n-C18:1) + Phosphate -> Acyl carrier protein + Octadecanoyl-phosphate (n-C18:1)  (cytosol)
   Genes: WP_051012150.1 or (WP_015273428.1 and WP_051012150.1)

39. Acyl-phosphate:glycerol-3-phosphate acyltransferase (C18:1)
   Glycerol 3-phosphate + Octadecanoyl-phosphate (n-C18:1) -> 1-octadec-11-enoyl-sn-glycerol 3-phosphate + H+ + Phosphate  (cytosol)
   Genes: WP_015273374.1

40. 1-octadec-7-enoyl-sn-glycerol 3-phosphate O-acyltransferase (n-C18:1), EC 2.3.1.51
   1-octadec-11-enoyl-sn-glycerol 3-phosphate + Cis-octadec-11-enoyl-[acyl-carrier protein] (n-C18:1) -> Acyl carrier protein + 1,2-dioctadec-11-enoyl-sn-glycerol 3-phosphate  (cytosol)

41. CDP-diacylglycerol synthetase (n-C18:1), EC 2.7.7.41
   CTP + H+ + 1,2-dioctadec-11-enoyl-sn-glycerol 3-phosphate -> CDP-1,2-dioctadec-11-enoylglycerol + Diphosphate  (cytosol)
   Genes: WP_081583152.1

42. Phosphatidylglycerol synthase (n-C18:1), EC 2.7.8.5
   CDP-1,2-dioctadec-11-enoylglycerol + Glycerol 3-phosphate -> CMP + H+ + Phosphatidylglycerophosphate (dioctadec-11-enoyl, n-C18:1)  (cytosol)
   Genes: WP_015273570.1

43. Phosphatidylglycerol phosphate phosphatase (n-C18:1), EC 3.1.3.27
   H2O + Phosphatidylglycerophosphate (dioctadec-11-enoyl, n-C18:1) -> Phosphatidylglycerol (dioctadec-11-enoyl, n-C18:1) + Phosphate  (cytosol)

44. Diacylglycerol kinase (n-C14:1)
   1,2-Diacyl-sn-glycerol (ditetradec-7-enoyl, n-C14:1) + ATP -> ADP + H+ + 1,2-ditetradec-7-enoyl-sn-glycerol 3-phosphate  (cytosol)

45. Diacylglycerol kinase (n-C16:0), EC 2.7.1.107
   1,2-Diacyl-sn-glycerol (dihexadecanoyl, n-C16:0) + ATP -> ADP + H+ + 1,2-dihexadecanoyl-sn-glycerol 3-phosphate  (cytosol)

46. Diacylglycerol kinase (n-C16:1)
   1,2-Diacyl-sn-glycerol (dihexadec-9-enoyl, n-C16:1) + ATP -> ADP + H+ + 1,2-dihexadec-9-enoyl-sn-glycerol 3-phosphate  (cytosol)

47. CDP-diacylglycerol synthetase (n-C16:1), EC 2.7.7.41
   CTP + H+ + 1,2-dihexadec-9-enoyl-sn-glycerol 3-phosphate -> CDP-1,2-dihexadec-9-enoylglycerol + Diphosphate  (cytosol)
   Genes: WP_081583152.1

48. Phosphatidylglycerol synthase (n-C16:1), EC 2.7.8.5
   CDP-1,2-dihexadec-9-enoylglycerol + Glycerol 3-phosphate -> CMP + H+ + Phosphatidylglycerophosphate (dihexadec-9-enoyl, n-C16:1)  (cytosol)
   Genes: WP_015273570.1

49. Phosphatidylglycerol phosphate phosphatase (n-C16:1), EC 3.1.3.27
   H2O + Phosphatidylglycerophosphate (dihexadec-9-enoyl, n-C16:1) -> Phosphatidylglycerol (dihexadec-9-enoyl, n-C16:1) + Phosphate  (cytosol)

50. Phosphatidylserine syntase (n-C16:1), EC 2.7.8.8
   CDP-1,2-dihexadec-9-enoylglycerol + L-Serine -> CMP + H+ + Phosphatidylserine (dihexadec-9-enoyl, n-C16:1)  (cytosol)

51. Phosphatidylserine decarboxylase (n-C16:1), EC 4.1.1.65
   H+ + Phosphatidylserine (dihexadec-9-enoyl, n-C16:1) -> CO2 + Phosphatidylethanolamine (dihexadec-9enoyl, n-C16:1)  (cytosol)

52. Diacylglycerol kinase (n-C18:0)
   1,2-Diacyl-sn-glycerol (dioctadecanoyl, n-C18:0) + ATP -> ADP + H+ + 1,2-dioctadecanoyl-sn-glycerol 3-phosphate  (cytosol)

53. Lysophospholipase L2 (2-acylglycerophosphotidate, n-C14:1), EC 3.1.1.5
   2-tetradec-7-enoyl-sn-glycerol 3-phosphate + H2O -> Glycerol 3-phosphate + 2 H+ + Tetradecenoate (n-C14:1)  (cytosol)

54. Glycerol-3-phosphate dehydrogenase (NAD), EC 1.1.1.94
   Glycerol 3-phosphate + NAD+ <-> Dihydroxyacetone phosphate + H+ + NADH  (cytosol)
   Genes: WP_015273172.1

55. Glycerol-3-phosphate dehydrogenase (NADP), EC 1.1.1.94
   Dihydroxyacetone phosphate + H+ + NADPH -> Glycerol 3-phosphate + NADP+  (cytosol)
   Genes: WP_015273172.1

56. 2-acyl-glycerophospho-ethanolamine acyltransferase (n-C14:1)
   2-Acyl-sn-glycero-3-phosphoethanolamine (n-C14:1) + ATP + Tetradecenoate (n-C14:1) -> AMP + Phosphatidylethanolamine (ditetradec-7-enoyl, n-C14:1) + Diphosphate  (cytosol)

57. Lysophospholipase L2 (2-acylglycerophosphoethanolamine, n-C16:0), EC 3.1.1.5
   2-Acyl-sn-glycero-3-phosphoethanolamine (n-C16:0) + H2O -> Sn-Glycero-3-phosphoethanolamine + H+ + Hexadecanoate (n-C16:0)  (cytosol)
   Genes: WP_015272985.1

58. Glycerophosphodiester phosphodiesterase (Glycerophosphoethanolamine), EC 3.1.4.46
   Sn-Glycero-3-phosphoethanolamine + H2O -> Ethanolamine + Glycerol 3-phosphate + H+  (cytosol)

59. 2-acyl-glycerophospho-glycerol acyltransferase (n-C16:0)
   2-Acyl-sn-glycero-3-phosphoglycerol (n-C16:0) + ATP + Hexadecanoate (n-C16:0) -> AMP + Phosphatidylglycerol (dihexadecanoyl, n-C16:0) + Diphosphate  (cytosol)

60. Lysophospholipase L2 (2-acylglycerophosphoethanolamine, n-C18:0), EC 3.1.1.5
   2-Acyl-sn-glycero-3-phosphoethanolamine (n-C18:0) + H2O -> Sn-Glycero-3-phosphoethanolamine + H+ + Octadecanoate (n-C18:0)  (cytosol)
   Genes: WP_015272985.1

61. 2-acyl-glycerophospho-glycerol acyltransferase (n-C18:0)
   2-Acyl-sn-glycero-3-phosphoglycerol (n-C18:0) + ATP + Octadecanoate (n-C18:0) -> AMP + Phosphatidylglycerol (dioctadecanoyl, n-C18:0) + Diphosphate  (cytosol)

62. Phosphatidylglycerol phosphate phosphatase (periplasm, n-C14:0), EC 3.1.3.27
   H2O + Phosphatidylglycerophosphate (didodecanoyl, n-C12:0) -> Phosphatidylglycerol (didodecanoyl, n-C12:0) + Phosphate  (periplasm)

63. Phospholipase A1 (phosphatidylglycerol, n-C12:0) (periplasm)
   H2O + Phosphatidylglycerol (didodecanoyl, n-C12:0) -> 2-Acyl-sn-glycero-3-phosphoglycerol (n-C12:0) + Dodecanoate (n-C12:0) + H+  (periplasm)

64. Phospholipase A2 (phosphatidylglycerol, n-C12:0) (periplasm)
   H2O + Phosphatidylglycerol (didodecanoyl, n-C12:0) -> 1-Acyl-sn-glycero-3-phosphoglycerol (n-C12:0) + Dodecanoate (n-C12:0) + H+  (periplasm)

65. Lysophospholipase L1 (2-acylglycerophosphoglycerol, n-C12:0) (periplasm)
   1-Acyl-sn-glycero-3-phosphoglycerol (n-C12:0) + H2O -> Dodecanoate (n-C12:0) + Glycerophosphoglycerol + H+  (periplasm)

66. Phosphatidylglycerol phosphate phosphatase (periplasm, n-C14:0)
   H2O + Phosphatidylglycerophosphate (ditetradecanoyl, n-C14:0) -> Phosphatidylglycerol (ditetradecanoyl, n-C14:0) + Phosphate  (periplasm)

67. Phospholipase A2 (phosphatidylglycerol, n-C14:0) (periplasm)
   H2O + Phosphatidylglycerol (ditetradecanoyl, n-C14:0) -> 1-Acyl-sn-glycero-3-phosphoglycerol (n-C14:0) + H+ + Tetradecanoate (n-C14:0)  (periplasm)

68. Lysophospholipase L1 (2-acylglycerophosphoglycerol, n-C14:0) (periplasm)
   1-Acyl-sn-glycero-3-phosphoglycerol (n-C14:0) + H2O -> Glycerophosphoglycerol + H+ + Tetradecanoate (n-C14:0)  (periplasm)

69. Phosphatidylglycerol phosphate phosphatase (periplasm, n-C14:1)
   H2O + Phosphatidylglycerophosphate (ditetradec-7-enoyl, n-C14:1) -> Phosphatidylglycerol (ditetradec-7-enoyl, n-C14:1) + Phosphate  (periplasm)

70. Cardiolipin synthase (periplasmic, n-C14:1)
   2 Phosphatidylglycerol (ditetradec-7-enoyl, n-C14:1) <-> Cardiolipin (tetratetradec-7-enoyl, n-C14:1) + Glycerol  (periplasm)

71. Cardiolipin hydrolase (periplasm, n-C14:1)
   Cardiolipin (tetratetradec-7-enoyl, n-C14:1) + H2O -> H+ + 1,2-ditetradec-7-enoyl-sn-glycerol 3-phosphate + Phosphatidylglycerol (ditetradec-7-enoyl, n-C14:1)  (periplasm)

72. Phosphatidate phosphatase (periplasmic, n-C14:1)
   H2O + 1,2-ditetradec-7-enoyl-sn-glycerol 3-phosphate -> 1,2-Diacyl-sn-glycerol (ditetradec-7-enoyl, n-C14:1) + Phosphate  (periplasm)

73. Phospholipase A1 (phosphatidate, n-C14:1) (periplasm), EC 3.1.1.32
   H2O + 1,2-ditetradec-7-enoyl-sn-glycerol 3-phosphate -> 2-tetradec-7-enoyl-sn-glycerol 3-phosphate + Tetradecenoate (n-C14:1)  (periplasm)

74. Cardiolipin synthase (periplasmic, n-C16:0)
   2 Phosphatidylglycerol (dihexadecanoyl, n-C16:0) <-> Cardiolipin (tetrahexadecanoyl, n-C16:0) + Glycerol  (periplasm)

75. Cardiolipin hydrolase (periplasm, n-C16:0)
   Cardiolipin (tetrahexadecanoyl, n-C16:0) + H2O -> H+ + 1,2-dihexadecanoyl-sn-glycerol 3-phosphate + Phosphatidylglycerol (dihexadecanoyl, n-C16:0)  (periplasm)

76. Phosphatidate phosphatase (periplasmic, n-C16:0), EC 3.1.3.4
   H2O + 1,2-dihexadecanoyl-sn-glycerol 3-phosphate -> 1,2-Diacyl-sn-glycerol (dihexadecanoyl, n-C16:0) + Phosphate  (periplasm)

77. Phospholipase A1 (phosphatidylglycerol, n-C16:0) (periplasm)
   H2O + Phosphatidylglycerol (dihexadecanoyl, n-C16:0) -> 2-Acyl-sn-glycero-3-phosphoglycerol (n-C16:0) + H+ + Hexadecanoate (n-C16:0)  (periplasm)

78. Cardiolipin synthase (periplasmic, n-C16:1)
   2 Phosphatidylglycerol (dihexadec-9-enoyl, n-C16:1) <-> Cardiolipin (tetrahexadec-9-enoyl, n-C16:1) + Glycerol  (periplasm)

79. Cardiolipin hydrolase (periplasm, n-C16:1)
   Cardiolipin (tetrahexadec-9-enoyl, n-C16:1) + H2O -> H+ + 1,2-dihexadec-9-enoyl-sn-glycerol 3-phosphate + Phosphatidylglycerol (dihexadec-9-enoyl, n-C16:1)  (periplasm)

80. Phosphatidate phosphatase (periplasmic, n-C16:1)
   H2O + 1,2-dihexadec-9-enoyl-sn-glycerol 3-phosphate -> 1,2-Diacyl-sn-glycerol (dihexadec-9-enoyl, n-C16:1) + Phosphate  (periplasm)

81. Cardiolipin synthase (periplasmic, n-C18:0)
   2 Phosphatidylglycerol (dioctadecanoyl, n-C18:0) <-> Cardiolipin (tetraoctadecanoyl, n-C18:0) + Glycerol  (periplasm)

82. Cardiolipin hydrolase (periplasm, n-C18:0)
   Cardiolipin (tetraoctadecanoyl, n-C18:0) + H2O -> H+ + 1,2-dioctadecanoyl-sn-glycerol 3-phosphate + Phosphatidylglycerol (dioctadecanoyl, n-C18:0)  (periplasm)

83. Phosphatidate phosphatase (periplasmic, n-C18:0)
   H2O + 1,2-dioctadecanoyl-sn-glycerol 3-phosphate -> 1,2-Diacyl-sn-glycerol (dioctadecanoyl, n-C18:0) + Phosphate  (periplasm)

84. Phospholipase A1 (phosphatidylglycerol, n-C18:0) (periplasm)
   H2O + Phosphatidylglycerol (dioctadecanoyl, n-C18:0) -> 2-Acyl-sn-glycero-3-phosphoglycerol (n-C18:0) + H+ + Octadecanoate (n-C18:0)  (periplasm)

85. Phosphatidylglycerol phosphate phosphatase (periplasm, n-C16:0), EC 3.1.3.27
   H2O + Phosphatidylglycerophosphate (dihexadecanoyl, n-C16:0) -> Phosphatidylglycerol (dihexadecanoyl, n-C16:0) + Phosphate  (periplasm)

86. Phosphatidylglycerol phosphate phosphatase (periplasm, n-C16:1), EC 3.1.3.27
   H2O + Phosphatidylglycerophosphate (dihexadec-9-enoyl, n-C16:1) -> Phosphatidylglycerol (dihexadec-9-enoyl, n-C16:1) + Phosphate  (periplasm)

87. Phosphatidylglycerol phosphate phosphatase (periplasm, n-C18:0), EC 3.1.3.27
   H2O + Phosphatidylglycerophosphate (dioctadecanoyl, n-C18:0) -> Phosphatidylglycerol (dioctadecanoyl, n-C18:0) + Phosphate  (periplasm)

88. Phosphatidylglycerol phosphate phosphatase (periplasm, n-C18:1), EC 3.1.3.27
   H2O + Phosphatidylglycerophosphate (dioctadec-11-enoyl, n-C18:1) -> Phosphatidylglycerol (dioctadec-11-enoyl, n-C18:1) + Phosphate  (periplasm)

89. Phospholipase A2 (phosphatidylglycerol, n-C18:1) (periplasm)
   H2O + Phosphatidylglycerol (dioctadec-11-enoyl, n-C18:1) -> 1-Acyl-sn-glycero-3-phosphoglycerol (n-C18:1) + H+ + Octadecenoate (n-C18:1)  (periplasm)

90. Lysophospholipase L1 (2-acylglycerophosphoglycerol, n-C18:1) (periplasm)
   1-Acyl-sn-glycero-3-phosphoglycerol (n-C18:1) + H2O -> Glycerophosphoglycerol + H+ + Octadecenoate (n-C18:1)  (periplasm)

91. Phospholipase A1 (phosphatidylethanolamine, n-C12:0) (periplasm)
   H2O + Phosphatidylethanolamine (didodecanoyl, n-C12:0) -> 2-Acyl-sn-glycero-3-phosphoethanolamine (n-C12:0) + Dodecanoate (n-C12:0) + H+  (periplasm)

92. Phospholipase A1 (phosphatidylethanolamine, n-C14:0) (periplasm)
   H2O + Phosphatidylethanolamine (ditetradecanoyl, n-C14:0) -> 2-Acyl-sn-glycero-3-phosphoethanolamine (n-C14:0) + H+ + Tetradecanoate (n-C14:0)  (periplasm)

93. Phospholipase A1 (phosphatidylethanolamine, n-C14:1) (periplasm)
   H2O + Phosphatidylethanolamine (ditetradec-7-enoyl, n-C14:1) -> 2-Acyl-sn-glycero-3-phosphoethanolamine (n-C14:1) + H+ + Tetradecenoate (n-C14:1)  (periplasm)

94. Phospholipase A1 (phosphatidylethanolamine, n-C16:0) (periplasm), EC 3.1.1.32
   H2O + Phosphatidylethanolamine (dihexadecanoyl, n-C16:0) -> 2-Acyl-sn-glycero-3-phosphoethanolamine (n-C16:0) + H+ + Hexadecanoate (n-C16:0)  (periplasm)

95. Phospholipase A1 (phosphatidylethanolamine, n-C18:0) (periplasm), EC 3.1.1.32
   H2O + Phosphatidylethanolamine (dioctadecanoyl, n-C18:0) -> 2-Acyl-sn-glycero-3-phosphoethanolamine (n-C18:0) + H+ + Octadecanoate (n-C18:0)  (periplasm)

96. Phospholipase A1 (phosphatidylethanolamine, n-C18:1) (periplasm)
   H2O + Phosphatidylethanolamine (dioctadec-11-enoyl, n-C18:1) -> 2-Acyl-sn-glycero-3-phosphoethanolamine (n-C18:1) + H+ + Octadecenoate (n-C18:1)  (periplasm)

Genes: WP_051012150.1, WP_015273428.1, WP_015273374.1, WP_081583152.1, WP_015273172.1, WP_015272985.1, WP_015273570.1, WP_015273533.1, WP_015273534.1